Organism: Glycine max
Source: PlantRegMap
Method: promoter scan with the factor's binding motif, no further support

Genes with the motif in their promoter (731):
Glyma.01G025100, Glyma.01G026300, Glyma.01G046100, Glyma.01G059100, Glyma.01G064400, Glyma.01G072100, Glyma.01G088800, Glyma.01G104700, Glyma.01G115000, Glyma.01G119400, Glyma.01G123900, Glyma.01G127800, Glyma.01G142800, Glyma.01G143000, Glyma.01G143400, Glyma.01G147000, Glyma.01G153300, Glyma.01G156400, Glyma.01G156700, Glyma.01G160400, Glyma.01G168300, Glyma.01G168700, Glyma.01G177900, Glyma.01G208400, Glyma.01G223900,
Glyma.01G227000, Glyma.01G229900, Glyma.01G231300, Glyma.01G236900, Glyma.01G244800, Glyma.02G002300, Glyma.02G009800, Glyma.02G009900, Glyma.02G013600, Glyma.02G018500, Glyma.02G019900, Glyma.02G053600, Glyma.02G058400, Glyma.02G059000, Glyma.02G086300, Glyma.02G091100, Glyma.02G091200, Glyma.02G098600, Glyma.02G103200, Glyma.02G109900, Glyma.02G127100, Glyma.02G145400, Glyma.02G145600, Glyma.02G161400, Glyma.02G172600,
Glyma.02G180700, Glyma.02G186100, Glyma.02G208000, Glyma.02G219700, Glyma.02G221700, Glyma.02G232200, Glyma.02G235200, Glyma.02G248000, Glyma.02G248100, Glyma.02G250300, Glyma.02G255600, Glyma.02G255700, Glyma.02G276400, Glyma.02G281900, Glyma.02G286000, Glyma.03G005800, Glyma.03G007600, Glyma.03G012200, Glyma.03G016900, Glyma.03G018400, Glyma.03G025100, Glyma.03G058100, Glyma.03G084800, Glyma.03G099600, Glyma.03G100300,
Glyma.03G101800, Glyma.03G107400, Glyma.03G127400, Glyma.03G128400, Glyma.03G131900, Glyma.03G141400, Glyma.03G169900, Glyma.03G176100, Glyma.03G177700, Glyma.03G193400, Glyma.03G193600, Glyma.03G218600, Glyma.03G228900, Glyma.03G238400, Glyma.03G240900, Glyma.03G242300, Glyma.03G249400, Glyma.03G256700, Glyma.03G258500, Glyma.04G000500, Glyma.04G001400, Glyma.04G012000, Glyma.04G043300, Glyma.04G053300, Glyma.04G056800,
Glyma.04G059000, Glyma.04G059200, Glyma.04G059600, Glyma.04G070800, Glyma.04G088000, Glyma.04G092900, Glyma.04G100100, Glyma.04G105000, Glyma.04G108300, Glyma.04G108400, Glyma.04G111200, Glyma.04G114900, Glyma.04G115000, Glyma.04G116000, Glyma.04G116300, Glyma.04G118800, Glyma.04G125400, Glyma.04G131900, Glyma.04G135000, Glyma.04G135600, Glyma.04G140800, Glyma.04G152000, Glyma.04G163700, Glyma.04G194200, Glyma.04G197800,
Glyma.04G202600, Glyma.04G214600, Glyma.04G216500, Glyma.04G223700, Glyma.04G236800, Glyma.04G237400, Glyma.04G242900, Glyma.04G249500, Glyma.04G252000, Glyma.04G254400, Glyma.05G014700, Glyma.05G016900, Glyma.05G018400, Glyma.05G048200, Glyma.05G049800, Glyma.05G051100, Glyma.05G054900, Glyma.05G069900, Glyma.05G073700, Glyma.05G075200, Glyma.05G076700, Glyma.05G081200, Glyma.05G084700, Glyma.05G086700, Glyma.05G096300,
Glyma.05G105500, Glyma.05G116900, Glyma.05G131300, Glyma.05G136800, Glyma.05G138200, Glyma.05G139100, Glyma.05G142100, Glyma.05G146600, Glyma.05G149000, Glyma.05G169300, Glyma.05G174300, Glyma.05G178400, Glyma.05G179300, Glyma.05G197100, Glyma.05G202700, Glyma.05G246200, Glyma.06G013300, Glyma.06G024000, Glyma.06G028100, Glyma.06G035500, Glyma.06G036100, Glyma.06G042700, Glyma.06G045500, Glyma.06G048700, Glyma.06G058400,
Glyma.06G059700, Glyma.06G073100, Glyma.06G076400, Glyma.06G080700, Glyma.06G094700, Glyma.06G104000, Glyma.06G117400, Glyma.06G120200, Glyma.06G120400, Glyma.06G127500, Glyma.06G129200, Glyma.06G133000, Glyma.06G133700, Glyma.06G141200, Glyma.06G163000, Glyma.06G167400, Glyma.06G169200, Glyma.06G183800, Glyma.06G185500, Glyma.06G185600, Glyma.06G190800, Glyma.06G193300, Glyma.06G199300, Glyma.06G208800, Glyma.06G212100,
Glyma.06G213300, Glyma.06G214000, Glyma.06G214900, Glyma.06G220200, Glyma.06G222900, Glyma.06G240000, Glyma.06G240500, Glyma.06G241800, Glyma.06G242300, Glyma.06G264500, Glyma.06G266900, Glyma.06G283900, Glyma.06G309800, Glyma.06G317100, Glyma.06G325100, Glyma.06G325700, Glyma.07G007100, Glyma.07G016600, Glyma.07G025700, Glyma.07G027300, Glyma.07G028000, Glyma.07G059700, Glyma.07G061500, Glyma.07G063200, Glyma.07G066500,
Glyma.07G081200, Glyma.07G086600, Glyma.07G090500, Glyma.07G098200, Glyma.07G099900, Glyma.07G108800, Glyma.07G112400, Glyma.07G127500, Glyma.07G127600, Glyma.07G157600, Glyma.07G161400, Glyma.07G165000, Glyma.07G171500, Glyma.07G176800, Glyma.07G178300, Glyma.07G183700, Glyma.07G185700, Glyma.07G207900, Glyma.07G211900, Glyma.07G215500, Glyma.07G219800, Glyma.07G225100, Glyma.07G227300, Glyma.07G227900, Glyma.07G246300,
Glyma.07G247300, Glyma.07G248500, Glyma.07G248700, Glyma.07G260600, Glyma.07G268200, Glyma.08G002100, Glyma.08G011400, Glyma.08G016600, Glyma.08G028000, Glyma.08G039800, Glyma.08G061400, Glyma.08G063300, Glyma.08G066500, Glyma.08G072000, Glyma.08G074700, Glyma.08G083000, Glyma.08G091500, Glyma.08G095100, Glyma.08G109400, Glyma.08G113700, Glyma.08G134600, Glyma.08G141400, Glyma.08G142400, Glyma.08G144600, Glyma.08G157000,
Glyma.08G175700, Glyma.08G182100, Glyma.08G193900, Glyma.08G194400, Glyma.08G200700, Glyma.08G201500, Glyma.08G207400, Glyma.08G216700, Glyma.08G218100, Glyma.08G230600, Glyma.08G231400, Glyma.08G239100, Glyma.08G240000, Glyma.08G240400, Glyma.08G258600, Glyma.08G269700, Glyma.08G278900, Glyma.08G285300, Glyma.08G285800, Glyma.08G291800, Glyma.08G299100, Glyma.08G336800, Glyma.08G346500, Glyma.08G348200, Glyma.08G362300,
Glyma.08G363500, Glyma.08G367300, Glyma.09G005100, Glyma.09G010700, Glyma.09G012700, Glyma.09G016000, Glyma.09G043300, Glyma.09G046700, Glyma.09G048200, Glyma.09G051500, Glyma.09G056800, Glyma.09G074400, Glyma.09G077000, Glyma.09G104100, Glyma.09G107900, Glyma.09G119800, Glyma.09G122100, Glyma.09G129300, Glyma.09G130600, Glyma.09G136100, Glyma.09G147800, Glyma.09G155400, Glyma.09G171300, Glyma.09G184900, Glyma.09G189400,
Glyma.09G190400, Glyma.09G198800, Glyma.09G200500, Glyma.09G205800, Glyma.09G218600, Glyma.09G232000, Glyma.09G238400, Glyma.09G239700, Glyma.09G244000, Glyma.09G259900, Glyma.09G264900, Glyma.09G266400, Glyma.09G277300, Glyma.09G282300, Glyma.10G025600, Glyma.10G026500, Glyma.10G027300, Glyma.10G039500, Glyma.10G050100, Glyma.10G050400, Glyma.10G056000, Glyma.10G059100, Glyma.10G064800, Glyma.10G067500, Glyma.10G080100,
Glyma.10G093000, Glyma.10G121800, Glyma.10G121900, Glyma.10G122500, Glyma.10G129700, Glyma.10G129800, Glyma.10G132900, Glyma.10G140200, Glyma.10G143900, Glyma.10G169600, Glyma.10G171900, Glyma.10G187500, Glyma.10G187700, Glyma.10G192100, Glyma.10G196700, Glyma.10G206000, Glyma.10G208700, Glyma.10G210300, Glyma.10G217800, Glyma.10G220100, Glyma.10G235400, Glyma.10G237200, Glyma.10G238000, Glyma.10G247900, Glyma.10G248200,
Glyma.10G253900, Glyma.10G266100, Glyma.10G270700, Glyma.10G285500, Glyma.11G006400, Glyma.11G007500, Glyma.11G014300, Glyma.11G015700, Glyma.11G043200, Glyma.11G049800, Glyma.11G050500, Glyma.11G054900, Glyma.11G055400, Glyma.11G058300, Glyma.11G062100, Glyma.11G068100, Glyma.11G077000, Glyma.11G077400, Glyma.11G083500, Glyma.11G083600, Glyma.11G085000, Glyma.11G090500, Glyma.11G105600, Glyma.11G125400, Glyma.11G127300,
Glyma.11G127400, Glyma.11G141100, Glyma.11G142800, Glyma.11G151800, Glyma.11G155900, Glyma.11G159100, Glyma.11G163600, Glyma.11G178800, Glyma.11G181600, Glyma.11G191300, Glyma.11G208100, Glyma.11G211800, Glyma.11G217100, Glyma.11G220300, Glyma.11G224700, Glyma.11G226400, Glyma.11G228700, Glyma.11G241400, Glyma.12G008700, Glyma.12G033000, Glyma.12G035100, Glyma.12G038800, Glyma.12G053000, Glyma.12G062900, Glyma.12G072200,
Glyma.12G081500, Glyma.12G082000, Glyma.12G085200, Glyma.12G094200, Glyma.12G101100, Glyma.12G104800, Glyma.12G109300, Glyma.12G118100, Glyma.12G132200, Glyma.12G136100, Glyma.12G152900, Glyma.12G154200, Glyma.12G190800, Glyma.12G192400, Glyma.12G192600, Glyma.12G196400, Glyma.12G198000, Glyma.12G202300, Glyma.12G205200, Glyma.12G220400, Glyma.12G226300, Glyma.13G002700, Glyma.13G012400, Glyma.13G013600, Glyma.13G016400,
Glyma.13G020100, Glyma.13G020400, Glyma.13G021500, Glyma.13G021700, Glyma.13G022000, Glyma.13G022500, Glyma.13G031700, Glyma.13G049500, Glyma.13G050300, Glyma.13G066100, Glyma.13G079000, Glyma.13G092200, Glyma.13G115000, Glyma.13G131300, Glyma.13G144400, Glyma.13G145900, Glyma.13G152900, Glyma.13G168200, Glyma.13G174100, Glyma.13G175900, Glyma.13G182400, Glyma.13G184300, Glyma.13G194100, Glyma.13G217000, Glyma.13G217200,
Glyma.13G227500, Glyma.13G231300, Glyma.13G274700, Glyma.13G277300, Glyma.13G280800, Glyma.13G291600, Glyma.13G300100, Glyma.13G304100, Glyma.13G305900, Glyma.13G317100, Glyma.13G319700, Glyma.13G322700, Glyma.13G324700, Glyma.13G334000, Glyma.13G336600, Glyma.13G339700, Glyma.13G352700, Glyma.13G356800, Glyma.13G372600, Glyma.14G024500, Glyma.14G052200, Glyma.14G062500, Glyma.14G068500, Glyma.14G085300, Glyma.14G102600,
Glyma.14G105400, Glyma.14G106800, Glyma.14G109300, Glyma.14G110300, Glyma.14G114700, Glyma.14G115000, Glyma.14G119200, Glyma.14G121200, Glyma.14G129400, Glyma.14G131600, Glyma.14G144500, Glyma.14G151100, Glyma.14G155500, Glyma.14G155900, Glyma.14G159500, Glyma.14G162700, Glyma.14G177000, Glyma.14G179000, Glyma.14G188100, Glyma.14G202900, Glyma.14G208800, Glyma.14G223800, Glyma.14G223900, Glyma.15G042900, Glyma.15G055800,
Glyma.15G061100, Glyma.15G064700, Glyma.15G068500, Glyma.15G080400, Glyma.15G086700, Glyma.15G095200, Glyma.15G102700, Glyma.15G111500, Glyma.15G112800, Glyma.15G114200, Glyma.15G114700, Glyma.15G123700, Glyma.15G125600, Glyma.15G132700, Glyma.15G152200, Glyma.15G163700, Glyma.15G185300, Glyma.15G198100, Glyma.15G198600, Glyma.15G198700, Glyma.15G200900, Glyma.15G201400, Glyma.15G205100, Glyma.15G210600, Glyma.15G222900,
Glyma.15G232100, Glyma.15G245800, Glyma.15G261100, Glyma.15G268200, Glyma.15G271600, Glyma.16G009800, Glyma.16G010900, Glyma.16G011200, Glyma.16G033700, Glyma.16G040400, Glyma.16G052500, Glyma.16G052600, Glyma.16G065300, Glyma.16G078900, Glyma.16G085100, Glyma.16G103900, Glyma.16G105600, Glyma.16G116500, Glyma.16G117400, Glyma.16G117700, Glyma.16G141700, Glyma.16G144300, Glyma.16G145600, Glyma.16G148900, Glyma.16G153500,
Glyma.16G160900, Glyma.16G178100, Glyma.16G211200, Glyma.16G215900, Glyma.17G000700, Glyma.17G006000, Glyma.17G006900, Glyma.17G013400, Glyma.17G021300, Glyma.17G021400, Glyma.17G034800, Glyma.17G035100, Glyma.17G036300, Glyma.17G037500, Glyma.17G040300, Glyma.17G043400, Glyma.17G047300, Glyma.17G051800, Glyma.17G054400, Glyma.17G069600, Glyma.17G075100, Glyma.17G090800, Glyma.17G091400, Glyma.17G093100, Glyma.17G100200,
Glyma.17G116100, Glyma.17G118700, Glyma.17G119200, Glyma.17G119300, Glyma.17G136900, Glyma.17G140200, Glyma.17G140300, Glyma.17G140400, Glyma.17G142500, Glyma.17G143200, Glyma.17G146700, Glyma.17G155100, Glyma.17G163900, Glyma.17G164900, Glyma.17G191600, Glyma.17G197500, Glyma.17G198100, Glyma.17G199500, Glyma.17G207600, Glyma.17G211500, Glyma.17G212600, Glyma.17G215100, Glyma.17G216900, Glyma.17G230900, Glyma.17G232100,
Glyma.17G250100, Glyma.17G261300, Glyma.18G012500, Glyma.18G017300, Glyma.18G020500, Glyma.18G020600, Glyma.18G029800, Glyma.18G038400, Glyma.18G041700, Glyma.18G042900, Glyma.18G044900, Glyma.18G057100, Glyma.18G106100, Glyma.18G113800, Glyma.18G115400, Glyma.18G118000, Glyma.18G123900, Glyma.18G129600, Glyma.18G137900, Glyma.18G143000, Glyma.18G145100, Glyma.18G149200, Glyma.18G149700, Glyma.18G151200, Glyma.18G157300,
Glyma.18G164300, Glyma.18G209400, Glyma.18G214700, Glyma.18G224300, Glyma.18G238300, Glyma.18G257100, Glyma.18G259300, Glyma.18G271400, Glyma.18G284900, Glyma.18G290200, Glyma.18G291900, Glyma.18G292000, Glyma.18G298300, Glyma.19G018400, Glyma.19G028000, Glyma.19G051200, Glyma.19G062900, Glyma.19G075500, Glyma.19G085200, Glyma.19G085900, Glyma.19G095500, Glyma.19G096900, Glyma.19G115200, Glyma.19G118400, Glyma.19G124600,
Glyma.19G132400, Glyma.19G133800, Glyma.19G135000, Glyma.19G135400, Glyma.19G137100, Glyma.19G138800, Glyma.19G163100, Glyma.19G176600, Glyma.19G203700, Glyma.19G214000, Glyma.19G215400, Glyma.19G219300, Glyma.19G225800, Glyma.19G239600, Glyma.19G241200, Glyma.19G243600, Glyma.19G246500, Glyma.19G250100, Glyma.19G254800, Glyma.19G257600, Glyma.19G261200, Glyma.19G262700, Glyma.20G008000, Glyma.20G029300, Glyma.20G038500,
Glyma.20G048500, Glyma.20G050600, Glyma.20G051600, Glyma.20G053700, Glyma.20G059500, Glyma.20G060000, Glyma.20G064800, Glyma.20G074600, Glyma.20G075200, Glyma.20G081500, Glyma.20G083400, Glyma.20G124500, Glyma.20G127200, Glyma.20G137300, Glyma.20G139800, Glyma.20G150000, Glyma.20G151900, Glyma.20G164600, Glyma.20G169800, Glyma.20G204300, Glyma.20G207800, Glyma.20G214700, Glyma.20G246800, Glyma.U001800, Glyma.U008300,
Glyma.U016600, Glyma.U021800, Glyma.U029300, Glyma.U029400, Glyma.U038000, Glyma.U045300

Regulon: Glyma.04G115500 targets
